# Naphthalene degradation - Protaetiibacter intestinalis
KEGG pathway lyd00626
Organism: Protaetiibacter intestinalis (Prokaryotes > Bacteria > Actinomycetota > Protaetiibacter)
The steps and any description are KEGG's general ones. This genome's genes are matched to them by orthology.
Class: Metabolism > Xenobiotics biodegradation and metabolism

Reactions:
* 1-Hydroxymethylnaphthalene => 1-Naphthaldehyde. 1-Hydroxymethylnaphthalene + NAD+ <=> 1-Naphthaldehyde + NADH + H+ (R06917, EC 1.1.1.1). Catalysed by alcohol dehydrogenase, propanol-preferring: adhP (D7I47_10490).
* (2-Naphthyl)methanol => 2-Naphthaldehyde. (2-Naphthyl)methanol + NAD+ <=> 2-Naphthaldehyde + NADH + H+ (R06927, EC 1.1.1.1). Catalysed by alcohol dehydrogenase, propanol-preferring: adhP.
